Cell cycle organisation > mitosis and meiosis > meiotic recombination > meiotic double strand break processing > ssDNA endonuclease (COM1/SAE2)
Zostera marina, MapMan bin assignment (PLAZA 5.0)

Identifier: 13.3.5.3.3
Parent bin: Cell cycle organisation > mitosis and meiosis > meiotic recombination > meiotic double strand break processing

Genes assigned to this bin (1):
- Zosma03g07790
